Gemmobacter-aquarius (paromita98/RECONSTRUCTION-OF-GENOME-SCALE-METABOLIC-MODEL): 10-cis-heptadecenoyl-CoA degradation (yeast)
Organism: Paragemmobacter aquarius
29 reactions and 2 genes.

1. Succinyl-CoA:acetyl-CoA C-acyltransferase (rxn00598_c0), EC 2.3.1.9, 2.3.1.16
   CoA + 3-Oxoadipyl-CoA -> Acetyl-CoA + Succinyl-CoA  (cytosol)
   KEGG R00829; MetaNetX MNXR94967

2. acetyl-CoA:propanoyl-CoA 2-C-acetyltransferase (rxn00676_c0), EC 2.3.1.9, 2.3.1.16
   Acetyl-CoA + Propionyl-CoA <-> CoA + 2-Methylacetoacetyl-CoA  (cytosol)
   KEGG R00927; MetaNetX MNXR95195

3. butanoyl-CoA:acetyl-CoA C-butanoyltransferase (rxn00874_c0), EC 2.3.1.9, 2.3.1.16
   Acetyl-CoA + Butyryl-CoA <-> CoA + 3-Oxohexanoyl-CoA  (cytosol)
   KEGG R01177; MetaNetX MNXR95196

4. Octanoyl-CoA:acetyl-CoA C-acyltransferase (rxn02680_c0), EC 2.3.1.9, 2.3.1.16
   Acetyl-CoA + Octanoyl-CoA <-> CoA + 3-Oxodecanoyl-CoA  (cytosol)
   KEGG R03778; MetaNetX MNXR95198

5. myristoyl-CoA:acetylCoA C-myristoyltransferase (rxn02804_c0), EC 2.3.1.9, 2.3.1.16
   Acetyl-CoA + Myristoyl-CoA <-> CoA + 3-Oxopalmitoyl-CoA  (cytosol)
   KEGG R03991; MetaNetX MNXR95203

6. Decanoyl-CoA:acetyl-CoA C-acyltransferase (rxn03243_c0), EC 2.3.1.9, 2.3.1.16
   Acetyl-CoA + Decanoyl-CoA <-> CoA + 3-Oxododecanoyl-CoA  (cytosol)
   KEGG R04742; MetaNetX MNXR95200

7. Hexanoyl-CoA:acetyl-CoA C-acyltransferase (rxn03248_c0), EC 2.3.1.9, 2.3.1.16
   Acetyl-CoA + Hexanoyl-CoA <-> CoA + 3-Oxooctanoyl-CoA  (cytosol)
   KEGG R04747; MetaNetX MNXR109092

8. rxn03796 (rxn03796_c0), EC 2.3.1.9, 2.3.1.16
   CoA + Benzoyl acetyl-CoA <-> H+ + Acetyl-CoA + Benzoyl-CoA  (cytosol)
   KEGG R05506; MetaNetX MNXR109642

9. Acyl-CoA:acetyl-CoA C-acyltransferase (rxn05831_c0), EC 2.3.1.9, 2.3.1.16
   Acetyl-CoA + Acyl-CoA <-> CoA + 3-Oxoacyl-CoA  (cytosol)
   KEGG R00391; MetaNetX MNXR100928

10. Lauroyl-CoA:acetyl-CoA C-acyltransferase (rxn06510_c0), EC 2.3.1.9, 2.3.1.16
   Acetyl-CoA + Lauroyl-CoA <-> CoA + 3-Oxotetradecanoyl-CoA  (cytosol)
   KEGG R03858; MetaNetX MNXR95201

11. rxn07681 (rxn07681_c0), EC 2.3.1.9, 2.3.1.16
   Acetyl-CoA + OPC6-CoA <-> CoA + 3-Oxo-OPC8-CoA  (cytosol)
   KEGG R07891; MetaNetX MNXR111474

12. rxn07685 (rxn07685_c0), EC 2.3.1.9, 2.3.1.16
   Acetyl-CoA + OPC4-CoA <-> CoA + 3-Oxo-OPC6-CoA  (cytosol)
   KEGG R07895; MetaNetX MNXR111478

13. rxn07689 (rxn07689_c0), EC 2.3.1.9, 2.3.1.16
   Acetyl-CoA + (+)-7-Isojasmonic acid CoA <-> CoA + 3-Oxo-OPC4-CoA  (cytosol)
   KEGG R07899; MetaNetX MNXR111482

14. rxn07727 (rxn07727_c0), EC 2.3.1.9, 2.3.1.16
   Acetyl-CoA + (4Z,7Z,10Z,13Z,16Z,19Z)-Docosahexaenoyl-CoA <-> CoA + (6Z,9Z,12Z,15Z,18Z,21Z)-3-Oxotetracosahexa-6,9,12,15,18,21-enoyl-CoA  (cytosol)
   KEGG R07937; MetaNetX MNXR111520

15. rxn07743 (rxn07743_c0), EC 2.3.1.9, 2.3.1.16
   Acetyl-CoA + (4Z,7Z,10Z,13Z,16Z)-Docosapentaenoyl-CoA <-> CoA + (6Z,9Z,12Z,15Z,18Z)-3-Oxotetracosapenta-6,9,12,15,18-enoyl-CoA  (cytosol)
   KEGG R07953; MetaNetX MNXR111536

16. 7-methyl-3-oxo-6-octenoyl-CoA:acetyl-CoA C-acyltransferase (rxn07880_c0), EC 2.3.1.9, 2.3.1.16
   CoA + 7-Methyl-3-oxo-6-octenoyl-CoA <-> Acetyl-CoA + 5-Methylhex-4-enoyl-CoA  (cytosol)
   KEGG R08091; MetaNetX MNXR111670

17. 3-methylcrotonyl-CoA:acetyl-CoA C-acyltransferase (rxn07884_c0), EC 2.3.1.9, 2.3.1.16
   CoA + 5-Methyl-3-oxo-4-hexenoyl-CoA <-> H+ + Acetyl-CoA + Dimethylacryloyl-CoA  (cytosol)
   KEGG R08095; MetaNetX MNXR111674

18. 3-cis-Dodecenoyl-CoA delta3-cis-delta2-trans-isomerase (rxn02869_c0), EC 5.3.3.8
   (3Z)-Dodecenoyl-CoA <-> H+ + (2E)-Dodecenoyl-CoA  (cytosol)
   Genes: NZ_CP028918_1_3273665_3275830
   KEGG R04100; MetaNetX MNXR108657

19. cis,cis-3,6-Dodecadienoyl-CoA delta3-cis-delta2-trans-isomerase (rxn03254_c0), EC 5.3.3.8
   cis,cis-3,6-Dodecadienoyl-CoA <-> trans,cis-Lauro-2,6-dienoyl-CoA  (cytosol)
   Genes: NZ_CP028918_1_3273665_3275830
   KEGG R04756; MetaNetX MNXR109096

20. acetyl-CoA C-acyltransferase, putative / 3-ketoacyl-CoA thiolase, putative (rxn03288_c0), EC 2.3.1.9, 2.3.1.16
   CoA + 3alpha,7alpha-Dihydroxy-5beta-24-oxocholestanoyl-CoA -> Propionyl-CoA + Chenodeoxyglycocholoyl-CoA  (cytosol)

21. hexadecenoyl-coa cis-trans isomerization (rxn08706_c0), EC 5.3.3.8
   Hexadecenoyl-CoA -> H+ + (2E)-Hexadecenoyl-CoA  (cytosol)
   Genes: NZ_CP028918_1_3273665_3275830

22. 3-ketoacyl-CoA thiolase (rxn08767_c0), EC 2.3.1.9, 2.3.1.16
   CoA + 3-Oxostearoyl-CoA -> H+ + Acetyl-CoA + Palmitoyl-CoA  (cytosol)

23. acyl-CoA oxidase (hexadecanoyl-CoA), peroxisomal (rxn09476_c0), EC 1.3.3.6
   O2 + Palmitoyl-CoA -> H2O2 + (2E)-Hexadecenoyl-CoA  (cytosol)
   Genes: NZ_CP028918_1_1458708_1457545

24. Octadecenoyl-coa cis-trans isomerization (rxn09038_c0), EC 5.3.3.8
   Octadecenoyl-CoA -> (2E)-Octadecenoyl-CoA  (cytosol)
   Genes: NZ_CP028918_1_3273665_3275830

25. tetradecenoyl-coa cis-trans isomerization (rxn09288_c0), EC 5.3.3.8
   Tetradecenoyl-CoA -> H+ + (2E)-Tetradecenoyl-CoA  (cytosol)
   Genes: NZ_CP028918_1_3273665_3275830

26. acyl-CoA oxidase (octadecanoyl-CoA), peroxisomal (rxn09475_c0), EC 1.3.3.6
   H+ + O2 + strcoa -> H2O2 + (2E)-Octadecenoyl-CoA  (cytosol)
   Genes: NZ_CP028918_1_1458708_1457545

27. acyl-CoA oxidase (rxn09477_c0), EC 1.3.3.6
   O2 + Myristoyl-CoA -> H2O2 + (2E)-Tetradecenoyl-CoA  (cytosol)
   Genes: NZ_CP028918_1_1458708_1457545

28. acyl-CoA oxidase (dodecanoyl-CoA), peroxisomal (rxn09478_c0), EC 1.3.3.6
   O2 + Lauroyl-CoA -> H2O2 + (2E)-Dodecenoyl-CoA  (cytosol)
   Genes: NZ_CP028918_1_1458708_1457545

29. acyl-CoA oxidase (decanoyl-CoA), peroxisomal (rxn09479_c0), EC 1.3.3.6
   O2 + Decanoyl-CoA -> H2O2 + (2E)-Decenoyl-CoA  (cytosol)
   Genes: NZ_CP028918_1_1458708_1457545